Organism: Yoonia rosea. Proteins placed by automatic annotation (unreviewed entries).

Sub-pathway: FMN from riboflavin (ATP route)
Step 1 of 1: riboflavin kinase (EC 2.7.1.26); FAD synthase (EC 2.7.7.2). Genes: SAMN05421665_2411 (A0A1R3X8P4)
  riboflavin + ATP = FMN + ADP + H(+) [RHEA:14357]
  FMN + ATP + H(+) = FAD + diphosphate [RHEA:17237]

Pathway: FMN biosynthesis (cofactor biosynthesis) in Yoonia rosea.
